Pentose phosphate pathway in Sinorhizobium medicae WSM419

Class: Carbohydrate degradation. Proteins placed by automatic annotation (unreviewed entries).

Sub-pathway: D-ribulose 5-phosphate from D-glucose 6-phosphate (oxidative stage)
Step 1 of 3: glucose-6-phosphate dehydrogenase (NADP(+)) (EC 1.1.1.49); glucose-6-phosphate dehydrogenase [NAD(P)(+)] (EC 1.1.1.363). Genes: zwf (Smed_0300, A6U679)
  D-glucose 6-phosphate + NADP(+) = 6-phospho-D-glucono-1,5-lactone + NADPH + H(+) [RHEA:15841]
Step 2 of 3: 6-phosphogluconolactonase (EC 3.1.1.31). Genes: pgl (Smed_0299, A6U678)
  6-phospho-D-glucono-1,5-lactone + H2O = 6-phospho-D-gluconate + H(+) [RHEA:12556]
Step 3 of 3: phosphogluconate dehydrogenase (NADP(+)-dependent, decarboxylating) (EC 1.1.1.44). Genes: Smed_1732 (A6UA87)
  6-phospho-D-gluconate + NADP(+) = D-ribulose 5-phosphate + CO2 + NADPH [RHEA:10116]
